TRNA-queuosine biosynthesis in Adonisia turfae CCMR0081

Class: tRNA modification. Proteins placed by automatic annotation (unreviewed entries).

Member: preQ1 synthase (EC 1.7.1.13). Genes: queF (DXZ20_13020, A0A6M0RLE7)
  7-aminomethyl-7-carbaguanine + 2 NADP(+) = 7-cyano-7-carbaguanine + 2 NADPH + 3 H(+) [RHEA:13409]
Member: tRNA-guanosine(34) preQ1 transglycosylase (EC 2.4.2.29). Genes: tgt (DXZ20_20050, A0A6M0RQ84)
  7-aminomethyl-7-carbaguanine + guanosine(34) in tRNA = 7-aminomethyl-7-carbaguanosine(34) in tRNA + guanine [RHEA:24104]
Member: S-adenosylmethionine:tRNA ribosyltransferase-isomerase (EC 2.4.99.17). Genes: queA (DXZ20_10010, A0A6M0RJD9)
  7-aminomethyl-7-carbaguanosine(34) in tRNA + S-adenosyl-L-methionine = epoxyqueuosine(34) in tRNA + adenine + L-methionine + 2 H(+) [RHEA:32155]
